Riboflavin metabolism - Haemophilus aegyptius
KEGG pathway haeg00740
Organism: Haemophilus aegyptius (Prokaryotes > Bacteria > other Gammaproteobacteria > Haemophilus)
Derived from the reference map by orthology, which does not show that the pathway is active here.
Class: Metabolism > Metabolism of cofactors and vitamins

## Riboflavin biosynthesis, plants and bacteria, GTP => riboflavin/FMN/FAD (module M00125, partly present)
(1) GTP => 2,5-Diamino-6-(5-phospho-D-ribosylamino)pyrimidin-4(3H)-one. GTP + 4 H2O <=> Formate + 2,5-Diamino-6-(5-phospho-D-ribosylamino)pyrimidin-4(3H)-one + 2 Orthophosphate (R00425, EC 3.5.4.25). Catalysed by GTP cyclohydrolase II: ribA (NCTC8502_01028).
(2) 2,5-Diamino-6-(5-phospho-D-ribosylamino)pyrimidin-4(3H)-one => 5-Amino-6-(5'-phosphoribosylamino)uracil. 2,5-Diamino-6-(5-phospho-D-ribosylamino)pyrimidin-4(3H)-one + H2O <=> 5-Amino-6-(5'-phosphoribosylamino)uracil + Ammonia (R03459, EC 3.5.4.26). Catalysed by diaminohydroxyphosphoribosylaminopyrimidine deaminase / 5-amino-6-(5-phosphoribosylamino)uracil reductase: ribD (NCTC8502_00051).
(3) 5-Amino-6-(5'-phosphoribosylamino)uracil => 5-Amino-6-(5'-phospho-D-ribitylamino)uracil. 5-Amino-6-(5'-phospho-D-ribitylamino)uracil + NADP+ <=> 5-Amino-6-(5'-phosphoribosylamino)uracil + NADPH + H+ (R03458, EC 1.1.1.193). Catalysed by diaminohydroxyphosphoribosylaminopyrimidine deaminase / 5-amino-6-(5-phosphoribosylamino)uracil reductase: ribD.
(4) 5-Amino-6-(5'-phospho-D-ribitylamino)uracil => 5-Amino-6-(1-D-ribitylamino)uracil. Reaction R07280. No gene is listed for this step.
(5) New starting compound: D-Ribulose 5-phosphate => L-3,4-Dihydroxybutan-2-one 4-phosphate. D-Ribulose 5-phosphate <=> L-3,4-Dihydroxybutan-2-one 4-phosphate + Formate (R07281, EC 4.1.99.12). Catalysed by 3,4-dihydroxy 2-butanone 4-phosphate synthase: ribB (NCTC8502_00290).
(6) 5-Amino-6-(1-D-ribitylamino)uracil + L-3,4-Dihydroxybutan-2-one 4-phosphate => 6,7-Dimethyl-8-(D-ribityl)lumazine. 5-Amino-6-(1-D-ribitylamino)uracil + L-3,4-Dihydroxybutan-2-one 4-phosphate <=> 6,7-Dimethyl-8-(D-ribityl)lumazine + 2 H2O + Orthophosphate (R04457, EC 2.5.1.78). Catalysed by 6,7-dimethyl-8-ribityllumazine synthase: ribH (NCTC8502_01707).
(7) 6,7-Dimethyl-8-(D-ribityl)lumazine => Riboflavin. 2 6,7-Dimethyl-8-(D-ribityl)lumazine <=> Riboflavin + 5-Amino-6-(1-D-ribitylamino)uracil (R00066, EC 2.5.1.9). Catalysed by riboflavin synthase: ribE (NCTC8502_01387).
(8) Riboflavin => FMN. ATP + Riboflavin <=> ADP + FMN (R00549, EC 2.7.1.26). Catalysed by riboflavin kinase / FMN adenylyltransferase: ribF (NCTC8502_00031).
(9) FMN => FAD. ATP + FMN <=> Diphosphate + FAD (R00161, EC 2.7.7.2). Catalysed by riboflavin kinase / FMN adenylyltransferase: ribF.

## Further reactions
* FMN => Riboflavin. FMN + H2O <=> Riboflavin + Orthophosphate (R00548, EC 3.1.3.2). Catalysed by acid phosphatase (class B): aphA (NCTC8502_00642).
* Dimethylallyl diphosphate => Dimethylallyl phosphate. Dimethylallyl diphosphate + H2O <=> Dimethylallyl phosphate + Orthophosphate (R12896, EC 3.6.1.-). Catalysed by ADP-ribose diphosphatase: adpP (NCTC8502_00743).
* Prenol => Dimethylallyl phosphate. Prenol + ATP <=> Dimethylallyl phosphate + ADP (R12897, EC 2.7.1.-). Catalysed by hydroxyethylthiazole kinase: thiM (NCTC8502_00725).
